Glycolysis in Epichloe festucae Fl1

Class: Carbohydrate degradation. Proteins placed by automatic annotation (unreviewed entries).

Sub-pathway: D-glyceraldehyde 3-phosphate and glycerone phosphate from D-glucose
Step 1 of 4: hexokinase (EC 2.7.1.1). Genes: C2857_004733 (A0A7S9PVJ4)
  a D-hexose + ATP = a D-hexose 6-phosphate + ADP + H(+) [RHEA:22740]
  D-fructose + ATP = D-fructose 6-phosphate + ADP + H(+) [RHEA:16125]
Step 2 of 4: glucose-6-phosphate isomerase (EC 5.3.1.9). Genes: PGI1 (C2857_000460, A0A7S9KVB1)
  alpha-D-glucose 6-phosphate = beta-D-fructose 6-phosphate [RHEA:11816]
Step 3 of 4: 6-phosphofructokinase (EC 2.7.1.11). Genes: C2857_000915 (A0A7S9KU62)
  beta-D-fructose 6-phosphate + ATP = beta-D-fructose 1,6-bisphosphate + ADP + H(+) [RHEA:16109]
Step 4 of 4: fructose-bisphosphate aldolase (EC 4.1.2.13). Genes: C2857_000597 (A0A7S9KRC9)
  beta-D-fructose 1,6-bisphosphate = D-glyceraldehyde 3-phosphate + dihydroxyacetone phosphate [RHEA:14729]

Sub-pathway: D-glyceraldehyde 3-phosphate from glycerone phosphate
Step 1 of 1: triose-phosphate isomerase (EC 5.3.1.1). Genes: TPI1 (C2857_006393, A0A7S9KTF6), C2857_004838 (A0A7S9PUA7)
  D-glyceraldehyde 3-phosphate = dihydroxyacetone phosphate [RHEA:18585]

Sub-pathway: pyruvate from D-glyceraldehyde 3-phosphate
Step 3 of 5: phosphoglycerate mutase (2,3-diphosphoglycerate-dependent) (EC 5.4.2.11); phosphoglycerate mutase (2,3-diphosphoglycerate-independent) (EC 5.4.2.12). Genes: C2857_001231 (A0A7S9PRS3)
  (2R)-2-phosphoglycerate = (2R)-3-phosphoglycerate [RHEA:15901]
Step 4 of 5: phosphopyruvate hydratase (EC 4.2.1.11). Genes: EMP7 (C2857_001130, A0A7S9KRG4)
  (2R)-2-phosphoglycerate = phosphoenolpyruvate + H2O [RHEA:10164]

Not placed at a step:
Other members. Genes: C2857_005983 (A0A7S9KLE8), C2857_003585 (A0A7S9KNW4)
